# Cell cycle organisation > cytokinesis > phragmoplast microtubule organization > Kinesin-12-regulating protein kinase (TIO)

Organism: Physcomitrium patens
Source: MapMan bin assignment (PLAZA 5.0)

Genes assigned to this bin (2):
- Pp3c5_3010
- LOC112283805 (serine/threonine-protein kinase TIO)

Identifier: 13.4.3.2
Parent bin: Cell cycle organisation > cytokinesis > phragmoplast microtubule organization
